Path2Models BMID000000140519: Retinol metabolism
Organism: Carnobacterium sp. (strain 17-4)
3 reactions and 4 genes.
The model assigns no subsystems; reactions are grouped by the KEGG pathway of their KEGG reaction, so a group may be only a fragment of its pathway. Arrows are two-way because the pipeline did not curate directions.

- H(+) + NADH(2-) + retinal <-> all-trans-retinol + NAD(+) in the intracellular. retinol:NAD+ oxidoreductase (EC 1.1.1.1, 1.1.1.105), encoded by CAR_c01200 or CAR_c01530 or CAR_c23690.
- H(+) + retinal + NADPH <-> all-trans-retinol + NADP(+) in the intracellular. retinol: NADP+ oxidoreductase (EC 1.1.1.-, 1.1.1.105, 1.1.1.300), encoded by CAR_c01200 or CAR_c01530 or CAR_c23690.
- H2O + all-trans-retinyl palmitate <-> H(+) + palmitate + all-trans-retinol in the intracellular. retinyl-palmitate palmitohydrolase (EC 3.1.1.-, 3.1.1.1, 3.1.1.13, 3.1.1.21, 3.1.1.3, 3.1.1.64), encoded by MetaCyc_GHHT_411_MONOMER.